Organism: Jaculus jaculus. Proteins placed by automatic annotation (unreviewed entries).

Sub-pathway: serotonin from L-tryptophan
Step 1 of 2: tryptophan 5-monooxygenase (EC 1.14.16.4). Genes: Tph2 (A0A8C5LDG5), Tph1 (A0A8C5LJ07)
  (6R)-L-erythro-5,6,7,8-tetrahydrobiopterin + L-tryptophan + O2 = 5-hydroxy-L-tryptophan + (4aS,6R)-4a-hydroxy-L-erythro-5,6,7,8-tetrahydrobiopterin [RHEA:16709]

Pathway: serotonin biosynthesis (aromatic compound metabolism) in Jaculus jaculus.
